UDP-alpha-D-glucuronate biosynthesis in Halarcobacter mediterraneus

Class: Nucleotide-sugar biosynthesis. Proteins placed by automatic annotation (unreviewed entries).

Sub-pathway: UDP-alpha-D-glucuronate from UDP-alpha-D-glucose
Step 1 of 1: UDP-glucose 6-dehydrogenase (EC 1.1.1.22). Genes: CP965_10890 (A0A4V1M155)
  UDP-alpha-D-glucose + 2 NAD(+) + H2O = UDP-alpha-D-glucuronate + 2 NADH + 3 H(+) [RHEA:23596]
